(7Z,10Z,13Z)-hexadecatrienoate biosynthesis

Organism: Zea mays Ki11
Source: MaizeGDB_E2P2_Ki11 E2P2 pathway table (computationally predicted pathway/genome database)

Steps:
1. a [glycerolipid]-palmitate + dioxygen + 2 reduced ferredoxin [iron-sulfur] cluster + 2 H+ => a [glycerolipid]-(7Z)-hexadecenoate + 2 H2O + 2 oxidized ferredoxin [iron-sulfur] cluster (EC 1.14.19.42; RXN-16048)
   no enzyme is linked to this step in the database
2. a [glycerolipid]-(7Z)-hexadecenoate + 2 reduced ferredoxin [iron-sulfur] cluster + dioxygen + 2 H+ => a [glycerolipid]-(7Z,10Z)-hexadecadienoate + 2 oxidized ferredoxin [iron-sulfur] cluster + 2 H2O (EC 1.14.19.23; RXN-16047)
   enzyme: acyl-lipid (n+3)-(Z)-desaturase (ferredoxin), encoded by Zm00030ab041010
3. a [glycerolipid]-(7Z,10Z)-hexadecadienoate + dioxygen + 2 reduced ferredoxin [iron-sulfur] cluster + 2 H+ => a [glycerolipid]-(7Z,10Z,13Z)-hexadecatrienoate + 2 H2O + 2 oxidized ferredoxin [iron-sulfur] cluster (EC 1.14.19.35; RXN-16049)
   enzyme: sn-2 acyl-lipid omega-3 desaturase (ferredoxin), encoded by Zm00030ab013670, Zm00030ab111950, Zm00030ab399600

Genes (4): Zm00030ab041010, Zm00030ab013670, Zm00030ab111950, Zm00030ab399600

Identifier: PWY-7590
Pathway class: Polyunsaturated Fatty Acid Biosynthesis
Evidence in the reference record: computational

Summary (from the reference record of this pathway):
Plants that accumulate (7Z,10Z,13Z)-hexadeca-7,10,13-trienoate are termed 16:3 plants and include Brassica napus (rape), Spinacia oleracea (spinach), and Arabidopsis thaliana. In these plants, (7Z,10Z,13Z)-hexadeca-7,10,13-trienoate is the second-most-abundant fatty acid after α-linolenate, and can comprise up to 30% of the total fatty acid [PMID 3741384]. This polyunsaturated fatty acid is confined to the sn-2 position of monogalactosyldiacylglycerol (MGDG) and is a functional component of thylakoid membranes. (7Z,10Z,13Z)-Hexadecatrienoate is produced from palmitate which is incorporated into the lipid in a three-step desaturation pathway. The three desaturation reactions are catalyzed sequentially by ADS3, FAD6 [PMID 15377388], and FAD7 [PMID 8226956] or FAD8 [PMID 12232435].
